Organism: Ustilaginoidea virens. Proteins placed by automatic annotation (unreviewed entries).

Sub-pathway: prephenate from chorismate
Step 1 of 1: chorismate mutase (EC 5.4.99.5). Genes: UV8b_05811 (A0A063C559)
  chorismate = prephenate [RHEA:13897]

Pathway: prephenate biosynthesis (metabolic intermediate biosynthesis) in Ustilaginoidea virens.
